Organism: Salibacterium halotolerans. Proteins placed by automatic annotation (unreviewed entries).

Sub-pathway: L-threonine from L-aspartate
Step 1 of 5: aspartate kinase (EC 2.7.2.4). Genes: SAMN05518683_10273 (A0A1I5M4B9), SAMN05518683_102321 (A0A1I5MS37)
  L-aspartate + ATP = 4-phospho-L-aspartate + ADP [RHEA:23776]
Step 2 of 5: aspartate-semialdehyde dehydrogenase (EC 1.2.1.11). Genes: asd (SAMN05518683_102320, A0A1I5MTI0)
  L-aspartate 4-semialdehyde + phosphate + NADP(+) = 4-phospho-L-aspartate + NADPH + H(+) [RHEA:24284]
Step 3 of 5: homoserine dehydrogenase (EC 1.1.1.3). Genes: SAMN05518683_105107 (A0A1I5QD87), SAMN05518683_10677 (A0A1I5QXZ1)
  L-homoserine + NADP(+) = L-aspartate 4-semialdehyde + NADPH + H(+) [RHEA:15761]
Step 4 of 5: homoserine kinase (EC 2.7.1.39). Genes: thrB (SAMN05518683_10679, A0A1I5QY56)
  L-homoserine + ATP = O-phospho-L-homoserine + ADP + H(+) [RHEA:13985]
Step 5 of 5: threonine synthase (EC 4.2.3.1). Genes: SAMN05518683_10678 (A0A1I5QZD4)
  O-phospho-L-homoserine + H2O = L-threonine + phosphate [RHEA:10840]

Pathway: L-threonine biosynthesis (amino-acid biosynthesis) in Salibacterium halotolerans.
